Phytoene biosynthesis in Corynebacterium aquilae DSM 44791

Class: Carotenoid biosynthesis. Proteins placed by automatic annotation (unreviewed entries).

Other members. Genes: CAQU_09165 (A0A1L7CHI6)
